Fatty acid elongation in Uncinocarpus reesii (strain UAMH 1704)
Subsystem of Path2Models BMID000000141823, a genome-scale metabolic model of Uncinocarpus reesii (strain UAMH 1704). It holds 23 reactions and 18 genes.
The model assigns no subsystems; reactions are grouped by the KEGG pathway of their KEGG reaction, so a group may be only a fragment of its pathway. Arrows are two-way because the pipeline did not curate directions.

1. hexadecanoyl-CoA:NADP+ trans-2-oxidoreductase, EC 1.3.1.38, 1.3.1.8
   H(+) + (E)-hexadec-2-enoyl-CoA + NADPH <-> NADP(+) + palmitoyl-CoA  (intracellular)
   Genes: UREG_02545 or UREG_01105 or UREG_03003 or UREG_04343 or UREG_05801 or UREG_06827
   KEGG R01278

2. trans-Tetradec-2-enoyl-CoA reductase, EC 1.3.1.38, 1.3.1.8
   H(+) + NADPH + trans-tetradec-2-enoyl-CoA <-> myristoyl-CoA(4-) + NADP(+)  (intracellular)
   Genes: UREG_02545 or UREG_01105 or UREG_03003 or UREG_04343 or UREG_05801 or UREG_06827
   KEGG R03989

3. trans-Dodec-2-enoyl-CoA reductase, EC 1.3.1.38, 1.3.1.8
   H(+) + NADPH + trans-dodec-2-enoyl-CoA(4-) <-> lauroyl-CoA(4-) + NADP(+)  (intracellular)
   Genes: UREG_02545 or UREG_01105 or UREG_03003 or UREG_04343 or UREG_05801 or UREG_06827
   KEGG R03856

4. Lauroyl-CoA:acetyl-CoA C-acyltransferase, EC 2.3.1.155, 2.3.1.16, 2.3.1.9
   CoA + 3-oxotetradecanoyl-CoA <-> acetyl-CoA(4-) + lauroyl-CoA(4-)  (intracellular)
   Genes: UREG_01628 or UREG_05293
   KEGG R03858

5. butanoyl-CoA:acetyl-CoA C-butanoyltransferase, EC 2.3.1.155, 2.3.1.16, 2.3.1.9
   CoA + 3-oxohexanoyl-CoA <-> acetyl-CoA(4-) + butanoyl-CoA  (intracellular)
   Genes: UREG_01473 or UREG_02971 or UREG_01628 or UREG_05293
   KEGG R01177

6. Hexanoyl-CoA:acetyl-CoA C-acyltransferase, EC 2.3.1.155, 2.3.1.16, 2.3.1.9
   CoA + 3-oxooctanoyl-CoA <-> acetyl-CoA(4-) + hexanoyl-CoA  (intracellular)
   Genes: UREG_01628 or UREG_05293
   KEGG R04747

7. Octanoyl-CoA:acetyl-CoA C-acyltransferase, EC 2.3.1.155, 2.3.1.16, 2.3.1.9
   CoA + 3-oxodecanoyl-CoA <-> acetyl-CoA(4-) + octanoyl-CoA(4-)  (intracellular)
   Genes: UREG_01628 or UREG_05293
   KEGG R03778

8. Decanoyl-CoA:acetyl-CoA C-acyltransferase, EC 2.3.1.155, 2.3.1.16, 2.3.1.9
   CoA + 3-oxolauroyl-CoA <-> acetyl-CoA(4-) + decanoyl-CoA  (intracellular)
   Genes: UREG_01628 or UREG_05293
   KEGG R04742

9. myristoyl-CoA:acetylCoA C-myristoyltransferase, EC 2.3.1.155, 2.3.1.16, 2.3.1.9
   CoA + 3-oxopalmitoyl-CoA(4-) <-> acetyl-CoA(4-) + myristoyl-CoA(4-)  (intracellular)
   Genes: UREG_01628 or UREG_05293
   KEGG R03991

10. trans-Dec-2-enoyl-CoA reductase, EC 1.3.1.38, 1.3.1.8
   H(+) + trans-dec-2-enoyl-CoA + NADPH <-> decanoyl-CoA + NADP(+)  (intracellular)
   Genes: UREG_02545 or UREG_01105 or UREG_03003 or UREG_04343 or UREG_05801 or UREG_06827
   KEGG R04753

11. trans-Oct-2-enoyl-CoA reductase, EC 1.3.1.38, 1.3.1.8
   H(+) + NADPH + trans-oct-2-enoyl-CoA <-> octanoyl-CoA(4-) + NADP(+)  (intracellular)
   Genes: UREG_02545 or UREG_01105 or UREG_03003 or UREG_04343 or UREG_05801 or UREG_06827
   KEGG R03776

12. trans-Hex-2-enoyl-CoA reductase, EC 1.3.1.38, 1.3.1.8
   H(+) + NADPH + trans-hex-2-enoyl-CoA <-> NADP(+) + hexanoyl-CoA  (intracellular)
   Genes: UREG_02545 or UREG_01105 or UREG_03003 or UREG_04343 or UREG_05801 or UREG_06827
   KEGG R06985

13. (3R)-3-Hydroxyacyl-CoA:NADP+ oxidoreductase, EC 1.1.1.330, 1.1.1.36
   H(+) + NADPH + 3-oxo-fatty acyl-CoA <-> NADP(+) + (R)-3-hydroxyacyl-CoA  (intracellular)
   Genes: UREG_02440
   KEGG R01779

14. acyl-CoA:NADP+ 2-oxidoreductase, EC 1.3.1.37, 1.3.1.38, 1.3.1.8, 1.3.1.93
   H(+) + trans-2,3-didehydroacyl-CoA + NADPH <-> acyl-CoA + NADP(+)  (intracellular)
   Genes: UREG_05117 or UREG_02545
   KEGG R00385, R00387

15. acyl-CoA:malonyl-CoA C-acyltransferase (decarboxylating), EC 2.3.1.199
   CoA + CO(2) + 3-oxo-fatty acyl-CoA <-> malonyl-CoA(5-) + acyl-CoA  (intracellular)
   Genes: UREG_03944
   KEGG R09419

16. Palmitoyl-CoA hydrolase, EC 3.1.2.2, 3.1.2.22
   H2O + palmitoyl-CoA <-> H(+) + palmitate + CoA  (intracellular)
   Genes: UREG_00211 or UREG_02149 or UREG_04081
   KEGG R01274

17. (S)-3-Hydroxyhexadecanoyl-CoA hydro-lyase, EC 4.2.1.17, 4.2.1.74
   H2O + (E)-hexadec-2-enoyl-CoA <-> (S)-3-hydroxypalmitoyl-CoA  (intracellular)
   Genes: UREG_01583
   KEGG R04738

18. (S)-3-Hydroxytetradecanoyl-CoA hydro-lyase, EC 4.2.1.17, 4.2.1.74
   H2O + trans-tetradec-2-enoyl-CoA <-> (S)-3-hydroxytetradecanoyl-CoA  (intracellular)
   Genes: UREG_01583
   KEGG R04740

19. (S)-3-Hydroxydodecanoyl-CoA hydro-lyase, EC 4.2.1.17, 4.2.1.74
   H2O + trans-dodec-2-enoyl-CoA(4-) <-> (S)-3-hydroxylauroyl-CoA  (intracellular)
   Genes: UREG_01583
   KEGG R04170

20. (S)-Hydroxydecanoyl-CoA hydro-lyase, EC 4.2.1.17, 4.2.1.74
   H2O + trans-dec-2-enoyl-CoA <-> (S)-3-hydroxydecanoyl-CoA  (intracellular)
   Genes: UREG_01583
   KEGG R04744

21. (S)-Hydroxyoctanoyl-CoA hydro-lyase, EC 4.2.1.17, 4.2.1.74
   H2O + trans-oct-2-enoyl-CoA <-> (S)-3-hydroxyoctanoyl-CoA  (intracellular)
   Genes: UREG_01583
   KEGG R04746

22. (S)-Hydroxyhexanoyl-CoA hydro-lyase, EC 4.2.1.-, 4.2.1.17, 4.2.1.74
   H2O + trans-hex-2-enoyl-CoA <-> (S)-3-hydroxyhexanoyl-CoA  (intracellular)
   Genes: UREG_01583
   KEGG R04749

23. (3S)-3-Hydroxyacyl-CoA hydro-lyase, EC 4.2.1.134, 4.2.1.17, 4.2.1.74
   H2O + trans-2,3-didehydroacyl-CoA <-> (S)-3-hydroxyacyl-CoA  (intracellular)
   Genes: UREG_03318 or UREG_01583
   KEGG R02685

Genes: UREG_00211, UREG_02149, UREG_04081, UREG_02545, UREG_01105, UREG_03003, UREG_04343, UREG_05801, UREG_06827, UREG_01583, UREG_02440, UREG_05117, UREG_03318, UREG_03944, UREG_01473, UREG_02971, UREG_01628, UREG_05293